Organism: Chlamydomonas reinhardtii
Source: MapMan bin assignment (PLAZA 5.0)

Genes assigned to this bin (1):
- CHLRE_13g607600v5 (uncharacterized protein)

MapMan bin: Coenzyme metabolism > FMN/FAD biosynthesis > FAD synthetase (RibF)
Identifier: 7.10.11
Parent bin: Coenzyme metabolism > FMN/FAD biosynthesis
